Pathway: Diabetic cardiomyopathy - Dasypus novemcinctus (nine-banded armadillo)
KEGG pathway dnm05415
Organism: Dasypus novemcinctus (nine-banded armadillo) (Eukaryotes > Animals > Mammals > other Eutheria)
The steps and any description are KEGG's general ones. This genome's genes are matched to them by orthology.
Class: Human Diseases > Cardiovascular disease

Interactions and regulation (reference wiring, genes placed by orthology)
UDP-N-acetyl-alpha-D-glucosamine activates CAMK2G group (CAMK2G, CAMK2D, CAMK2A, CAMK2B), TNNI3 and PLN.
UDP-N-acetyl-alpha-D-glucosamine inhibits SP1.
SP1 indirectly activates ATP2A2/ATP2A1/ATP2A3.
PRKCB indirectly activates NFKB1/RELA.
NFKB1/RELA induces expression of MMP2/MMP9, COL1A1/COL1A2/COL3A1 and TGFB1/TGFB2/TGFB3.
NFKB1/RELA indirectly activates AGT, REN and 105744604 [CMA1].
[Protein]-N(epsilon)-(carboxymethyl)lysine/[Protein]-N(epsilon)-(carboxyethyl)lysine/[Protein]-pyrraline indirectly activates NFKB1/RELA.
[Protein]-N(epsilon)-(carboxymethyl)lysine/[Protein]-N(epsilon)-(carboxyethyl)lysine/[Protein]-pyrraline activates AGER.
AGER indirectly activates MAPK12 group (MAPK12, MAPK11, MAPK14, MAPK13), the complex of CYBB + NCF1 + NCF2 + RAC1/RAC2 + NCF4, NFKB1/RELA and MAPK10/MAPK8/MAPK9.
REN activates Angiotensin I.
Hydrogen peroxide/Superoxide indirectly activates NFKB1/RELA.
105744604 [CMA1] activates Angiotensin II.
AGTR1 indirectly activates the complex of CYBB + NCF1 + NCF2 + RAC1/RAC2 + NCF4.
Fatty acid activates PPARA.
PPARA induces expression of CPT1B, PDK4/PDK2/PDK3 and CD36.
INSR activates IRS1 by phosphorylation.
IRS1 has lost its interaction with PIK3CB group (PIK3CB, PIK3CD, PIK3CA, PIK3R3, PIK3R2, PIK3R1).
PIK3CB group has lost its interaction with Phosphatidylinositol-3,4,5-trisphosphate.
Phosphatidylinositol-3,4,5-trisphosphate activates AKT2/AKT3/AKT1.
AKT2/AKT3/AKT1 indirectly activates MTOR.
AKT2/AKT3/AKT1 activates TBC1D4 by phosphorylation.
AKT2/AKT3/AKT1 has lost its interaction with GSK3B.
GSK3B inhibits GYS1/GYS2 by phosphorylation.
GYS1/GYS2 activates Starch.
PTEN inhibits Phosphatidylinositol-3,4,5-trisphosphate by dephosphorylation.
N-Acylsphingosine activates PRKCA/PRKCD, PTPA, PPP1CC/PPP1CB/PPP1CA, CTSD and PRKCZ.
PRKCA/PRKCD inhibits IRS1 by phosphorylation.
PDK4/PDK2/PDK3 inhibits PDHA2/PDHA1/PDHB.
Hydrogen peroxide activates VDAC1 group (VDAC1, VDAC2, VDAC3, SLC25A31, SLC25A6, SLC25A4, SLC25A5, PPIF, 101420466 [VDAC2], 101433135 [SLC25A4S]).
Hydrogen peroxide/Superoxide indirectly activates PRKCA/PRKCB/PRKCG.
PRKCA/PRKCB/PRKCG indirectly inhibits NOS3.
NOS3 activates Nitric oxide.
UDP-N-acetyl-alpha-D-glucosamine inhibits NOS3.
PARP1 inhibits GAPDH/101431660 [GAPDH].
TGFB1/TGFB2/TGFB3 activates TGFBR1/TGFBR2.
TGFBR1/TGFBR2 activates SMAD2/SMAD3.
SMAD2/SMAD3 induces expression of TGFB1/TGFB2/TGFB3, COL1A1/COL1A2/COL3A1 and MMP2/MMP9.
Angiotensin II activates AGTR1.
AGTR1 indirectly activates PLCB3 group (PLCB3, PLCB4, PLCB1, PLCB2).
D-Glucose indirectly activates PRKCB.
PRKCB indirectly activates TGFB1/TGFB2/TGFB3, COL1A1/COL1A2/COL3A1 and MMP2/MMP9.
Diacylglycerol activates PLCB3 group and PRKCB.
D-Glucose indirectly inhibits G6PD.
G6PD has lost its interaction with NADPH.
GSR has lost its interaction with Glutathione.

Genes
G6PD (101438764): glucose-6-phosphate 1-dehydrogenase isoform X1 [K00036; EC 1.1.1.49, 1.1.1.363]
GAPDH (101425113): LOW QUALITY PROTEIN: glyceraldehyde-3-phosphate dehydrogenase [K00134; EC 1.2.1.12]
101431660: glyceraldehyde-3-phosphate dehydrogenase [K00134; EC 1.2.1.12]
PDHA2 (101428548): pyruvate dehydrogenase E1 component subunit alpha [K00161; EC 1.2.4.1]
PDHA1 (101433940): pyruvate dehydrogenase E1 component subunit alpha, somatic form, mitochondrial [K00161; EC 1.2.4.1]
PDHB (101418524): pyruvate dehydrogenase E1 component subunit beta, mitochondrial isoform X1 [K00162; EC 1.2.4.1]
SDHA (101415994): succinate dehydrogenase [ubiquinone] flavoprotein subunit, mitochondrial [K00234; EC 1.3.5.1]
SDHB (101414828): succinate dehydrogenase [ubiquinone] iron-sulfur subunit, mitochondrial [K00235; EC 1.3.5.1]
101424472: succinate dehydrogenase (ubiquinone) cytochrome b560 subunit [K00236]
SDHC (101443113): succinate dehydrogenase cytochrome b560 subunit, mitochondrial isoform X1 [K00236]
101435630: succinate dehydrogenase (ubiquinone) membrane anchor subunit [K00237]
SDHD (101436746): succinate dehydrogenase [ubiquinone] cytochrome b small subunit, mitochondrial [K00237]
GSR (101431526): glutathione reductase (NADPH) [K00383; EC 1.8.1.7]
UQCRFS1 (101445631): ubiquinol-cytochrome c reductase iron-sulfur subunit [K00411; EC 7.1.1.8]
CYTB (808127): cytochrome b [K00412]
CYC1 (101423259): ubiquinol-cytochrome c reductase cytochrome c1 subunit [K00413]
UQCRC1 (101430732): ubiquinol-cytochrome c reductase core subunit 1 [K00414]
UQCRC2 (101436332): ubiquinol-cytochrome c reductase core subunit 2 [K00415]
UQCRH (101418910): ubiquinol-cytochrome c reductase subunit 6 [K00416]
101427723: ubiquinol-cytochrome c reductase subunit 7 [K00417]
UQCRB (101434572): ubiquinol-cytochrome c reductase subunit 7 [K00417]
UQCRQ (101412746): ubiquinol-cytochrome c reductase subunit 8 [K00418]
101416998: ubiquinol-cytochrome c reductase subunit 9 [K00419]
101438337: ubiquinol-cytochrome c reductase subunit 10 [K00420]
GYS1 (101430411): glycogen [starch] synthase, muscle isoform X1 [K00693; EC 2.4.1.11]
GYS2 (101442225): glycogen [starch] synthase, liver isoform X1 [K00693; EC 2.4.1.11]
GFPT1 (101424375): glutamine---fructose-6-phosphate transaminase (isomerizing) [K00820; EC 2.6.1.16]
GFPT2 (101424426): glutamine---fructose-6-phosphate transaminase (isomerizing) [K00820; EC 2.6.1.16]
PDK4 (101411266): pyruvate dehydrogenase kinase 2/3/4 [K00898; EC 2.7.11.2]
PDK2 (101423324): pyruvate dehydrogenase kinase 2/3/4 [K00898; EC 2.7.11.2]
PDK3 (101435689): pyruvate dehydrogenase kinase 2/3/4 [K00898; EC 2.7.11.2]
PIK3CB (101426945): phosphatidylinositol 4,5-bisphosphate 3-kinase catalytic subunit beta isoform [K00922; EC 2.7.1.153]
PIK3CD (101443761): phosphatidylinositol 4,5-bisphosphate 3-kinase catalytic subunit delta isoform isoform X1 [K00922; EC 2.7.1.153]
PIK3CA (101444276): phosphatidylinositol 4,5-bisphosphate 3-kinase catalytic subunit alpha isoform [K00922; EC 2.7.1.153]
PTEN (101445493): phosphatidylinositol 3,4,5-trisphosphate 3-phosphatase and dual-specificity protein phosphatase PTEN [K01110; EC 3.1.3.16, 3.1.3.48, 3.1.3.67]
105744604: mast cell protease 4-like isoform X1 [K01329; EC 3.4.21.39]
CTSD (101423477): cathepsin D [K01379; EC 3.4.23.5]
REN (101432688): renin [K01380; EC 3.4.23.15]
MMP2 (101442293): 72 kDa type IV collagenase [K01398; EC 3.4.24.24]
MMP9 (101438233): matrix metalloproteinase-9 [K01403; EC 3.4.24.35]
ATP8 (808132): ATP synthase F0 subunit 8 [K02125]
ATP6 (808125): ATP synthase F0 subunit 6 [K02126]
ATP5PB (101428713): ATP synthase F(0) complex subunit B1, mitochondrial [K02127]
ATP5MC2 (101413270): ATP synthase F(0) complex subunit C2, mitochondrial [K02128]
ATP5MC3 (101414657): ATP synthase F(0) complex subunit C3, mitochondrial [K02128]
ATP5MC1 (101416948): ATP synthase F(0) complex subunit C1, mitochondrial [K02128]
ATP5PF (101415478): ATP synthase-coupling factor 6, mitochondrial [K02131]
ATP5F1A (101431325): LOW QUALITY PROTEIN: ATP synthase subunit alpha, mitochondrial [K02132]
ATP5F1B (101438039): ATP synthase subunit beta, mitochondrial [K02133; EC 7.1.2.2]
ATP5F1D (101426373): ATP synthase subunit delta, mitochondrial [K02134]
ATP5F1E (111764544): ATP synthase subunit epsilon, mitochondrial [K02135]
111765510: F-type H+-transporting ATPase subunit epsilon [K02135]
111765918: F-type H+-transporting ATPase subunit epsilon [K02135]
ATP5F1C (101413363): ATP synthase subunit gamma, mitochondrial isoform X4 [K02136]
ATP5PO (101437836): ATP synthase subunit O, mitochondrial [K02137]
ATP5PD (101447272): ATP synthase subunit d, mitochondrial [K02138]
COX1 (808124): cytochrome c oxidase subunit I [K02256; EC 7.1.1.9]
COX2 (808136): cytochrome c oxidase subunit II [K02261]
COX3 (808131): cytochrome c oxidase subunit III [K02262]
COX4I2 (101427164): cytochrome c oxidase subunit 4 [K02263]
COX4I1 (101446249): cytochrome c oxidase subunit 4 [K02263]
101412104: cytochrome c oxidase subunit 5a [K02264]
101421632: cytochrome c oxidase subunit 5a [K02264]
COX5A (101433276): cytochrome c oxidase subunit 5a [K02264]
COX5B (101425303): cytochrome c oxidase subunit 5b [K02265]
COX6A2 (101417009): cytochrome c oxidase subunit 6a [K02266]
COX6A1 (101433033): cytochrome c oxidase subunit 6a [K02266]
101434544: cytochrome c oxidase subunit 6b [K02267]
101441607: cytochrome c oxidase subunit 6b [K02267]
COX6B2 (101445645): cytochrome c oxidase subunit 6b [K02267]
COX6B1 (101445839): cytochrome c oxidase subunit 6b [K02267]
111764248: cytochrome c oxidase subunit 6b [K02267]
101419806: cytochrome c oxidase subunit 6c [K02268]
111763815: cytochrome c oxidase subunit 6c [K02268]
COX7A1 (101413237): cytochrome c oxidase subunit 7a [K02270]
COX7A2 (101414536): cytochrome c oxidase subunit 7a [K02270]
COX7A2L (101418796): cytochrome c oxidase subunit 7a [K02270]
101423721: cytochrome c oxidase subunit 7b [K02271]
101432149: cytochrome c oxidase subunit 7b [K02271]
111759679: cytochrome c oxidase subunit 7b [K02271]
111764174: cytochrome c oxidase subunit 7b [K02271]
111767097: cytochrome c oxidase subunit 7c [K02272]
101435760: cytochrome c oxidase subunit 8 [K02273]
NFKB1 (101437556): LOW QUALITY PROTEIN: nuclear factor NF-kappa-B p105 subunit [K02580]
PIK3R3 (101423744): phosphatidylinositol 3-kinase regulatory subunit gamma [K02649]
PIK3R2 (101433347): phosphatidylinositol 3-kinase regulatory subunit beta [K02649]
PIK3R1 (101435351): phosphatidylinositol 3-kinase regulatory subunit alpha isoform X1 [K02649]
PRKCA (101447838): protein kinase C alpha type isoform X1 [K02677; EC 2.7.11.13]
GSK3B (101417330): glycogen synthase kinase-3 beta isoform X1 [K03083; EC 2.7.11.26]
ND1 (808126): NADH dehydrogenase subunit 1 [K03878; EC 7.1.1.2]
ND2 (808135): NADH dehydrogenase subunit 2 [K03879; EC 7.1.1.2]
ND3 (808128): NADH dehydrogenase subunit 3 [K03880; EC 7.1.1.2]
ND4 (808133): NADH dehydrogenase subunit 4 [K03881; EC 7.1.1.2]
ND4L (808134): NADH dehydrogenase subunit 4L [K03882; EC 7.1.1.2]
ND5 (808129): NADH dehydrogenase subunit 5 [K03883; EC 7.1.1.2]
ND6 (808130): NADH dehydrogenase subunit 6 [K03884; EC 7.1.1.2]
NDUFS1 (101421930): NADH dehydrogenase (ubiquinone) Fe-S protein 1 [K03934; EC 7.1.1.2]
NDUFS2 (101411659): NADH dehydrogenase [ubiquinone] iron-sulfur protein 2, mitochondrial [K03935; EC 7.1.1.2]
NDUFS3 (101439844): LOW QUALITY PROTEIN: NADH dehydrogenase [ubiquinone] iron-sulfur protein 3, mitochondrial [K03936; EC 7.1.1.2]
NDUFS4 (101446493): NADH dehydrogenase [ubiquinone] iron-sulfur protein 4, mitochondrial [K03937]
NDUFS5 (101435697): NADH dehydrogenase [ubiquinone] iron-sulfur protein 5 [K03938]
NDUFS6 (101413207): NADH dehydrogenase [ubiquinone] iron-sulfur protein 6, mitochondrial [K03939]
NDUFS7 (101446824): NADH dehydrogenase (ubiquinone) Fe-S protein 7 [K03940; EC 7.1.1.2]
101447262: NADH dehydrogenase (ubiquinone) Fe-S protein 7 [K03940; EC 7.1.1.2]
NDUFS8 (101438902): NADH dehydrogenase [ubiquinone] iron-sulfur protein 8, mitochondrial isoform X1 [K03941; EC 7.1.1.2]
NDUFV1 (101437750): NADH dehydrogenase [ubiquinone] flavoprotein 1, mitochondrial [K03942; EC 7.1.1.2]
NDUFV2 (101444678): NADH dehydrogenase [ubiquinone] flavoprotein 2, mitochondrial [K03943; EC 7.1.1.2]
NDUFV3 (101422946): NADH dehydrogenase [ubiquinone] flavoprotein 3, mitochondrial isoform X1 [K03944]
NDUFA1 (111766325): NADH dehydrogenase [ubiquinone] 1 alpha subcomplex subunit 1 [K03945]
NDUFA2 (101425978): NADH dehydrogenase [ubiquinone] 1 alpha subcomplex subunit 2 [K03946]
101418803: NADH dehydrogenase (ubiquinone) 1 alpha subcomplex subunit 3 [K03947]
COXFA4 (101417423): cytochrome c oxidase subunit NDUFA4 [K03948]
COXFA4L2 (101446420): NADH dehydrogenase [ubiquinone] 1 alpha subcomplex subunit 4-like 2 [K03948]
NDUFA5 (101414080): NADH dehydrogenase [ubiquinone] 1 alpha subcomplex subunit 5 [K03949]
101420359: NADH dehydrogenase (ubiquinone) 1 alpha subcomplex subunit 5 [K03949]
101423999: NADH dehydrogenase (ubiquinone) 1 alpha subcomplex subunit 5 [K03949]
NDUFA6 (101446691): NADH dehydrogenase [ubiquinone] 1 alpha subcomplex subunit 6 [K03950]
NDUFA7 (101431198): NADH dehydrogenase [ubiquinone] 1 alpha subcomplex subunit 7 [K03951]
NDUFA8 (101414612): NADH dehydrogenase [ubiquinone] 1 alpha subcomplex subunit 8 isoform X1 [K03952]
NDUFA9 (101416405): NADH dehydrogenase [ubiquinone] 1 alpha subcomplex subunit 9, mitochondrial [K03953]
NDUFA10 (101428131): NADH dehydrogenase [ubiquinone] 1 alpha subcomplex subunit 10, mitochondrial [K03954]
NDUFAB1 (101419155): acyl carrier protein, mitochondrial [K03955]
NDUFA11 (101446294): NADH dehydrogenase [ubiquinone] 1 alpha subcomplex subunit 11 [K03956]
NDUFB1 (101412040): NADH dehydrogenase [ubiquinone] 1 beta subcomplex subunit 1 [K03957]
NDUFB2 (101411540): NADH dehydrogenase [ubiquinone] 1 beta subcomplex subunit 2, mitochondrial [K03958]
NDUFB3 (101436562): NADH dehydrogenase [ubiquinone] 1 beta subcomplex subunit 3 [K03959]
NDUFB4 (101415588): NADH dehydrogenase [ubiquinone] 1 beta subcomplex subunit 4 [K03960]
NDUFB5 (101438727): NADH dehydrogenase [ubiquinone] 1 beta subcomplex subunit 5, mitochondrial [K03961]
101430818: NADH dehydrogenase (ubiquinone) 1 beta subcomplex subunit 6 [K03962]
NDUFB6 (101446876): NADH dehydrogenase [ubiquinone] 1 beta subcomplex subunit 6 [K03962]
NDUFB8 (101426987): NADH dehydrogenase [ubiquinone] 1 beta subcomplex subunit 8, mitochondrial [K03964]
NDUFB9 (101436815): NADH dehydrogenase [ubiquinone] 1 beta subcomplex subunit 9 [K03965]
NDUFB10 (101446230): NADH dehydrogenase [ubiquinone] 1 beta subcomplex subunit 10 [K03966]
NDUFC1 (101423975): NADH dehydrogenase [ubiquinone] 1 subunit C1, mitochondrial [K03967]
NDUFC2 (101442474): NADH dehydrogenase [ubiquinone] 1 subunit C2 [K03968]
AGTR1 (101437710): type-1 angiotensin II receptor [K04166]
TGFBR2 (101430016): TGF-beta receptor type-2 [K04388; EC 2.7.11.30]
RAC1 (101421086): LOW QUALITY PROTEIN: ras-related C3 botulinum toxin substrate 1 [K04392]
MAPK10 (101416102): mitogen-activated protein kinase 10 isoform X1 [K04440; EC 2.7.11.24]
MAPK8 (101421932): mitogen-activated protein kinase 8 isoform X1 [K04440; EC 2.7.11.24]
MAPK9 (101423710): mitogen-activated protein kinase 9 [K04440; EC 2.7.11.24]
MAPK12 (101415496): mitogen-activated protein kinase 12 isoform X2 [K04441; EC 2.7.11.24]
MAPK11 (101416217): mitogen-activated protein kinase 11 isoform X1 [K04441; EC 2.7.11.24]
MAPK14 (101425795): mitogen-activated protein kinase 14 isoform X1 [K04441; EC 2.7.11.24]
MAPK13 (101426841): mitogen-activated protein kinase 13 isoform X2 [K04441; EC 2.7.11.24]
AKT2 (101419022): RAC-beta serine/threonine-protein kinase isoform X1 [K04456; EC 2.7.11.1]
AKT3 (101428799): RAC-gamma serine/threonine-protein kinase isoform X1 [K04456; EC 2.7.11.1]
AKT1 (101445813): RAC-alpha serine/threonine-protein kinase [K04456; EC 2.7.11.1]
SMAD2 (101429090): mothers against decapentaplegic homolog 2 [K04500]
CAMK2G (101427403): calcium/calmodulin-dependent protein kinase type II subunit gamma [K04515; EC 2.7.11.17]
CAMK2D (101438745): calcium/calmodulin-dependent protein kinase type II subunit delta isoform X4 [K04515; EC 2.7.11.17]
CAMK2A (101442429): calcium/calmodulin-dependent protein kinase type II subunit alpha isoform X2 [K04515; EC 2.7.11.17]
CAMK2B (101445683): LOW QUALITY PROTEIN: calcium/calmodulin-dependent protein kinase type II subunit beta [K04515; EC 2.7.11.17]
INSR (101431970): insulin receptor isoform X1 [K04527; EC 2.7.10.1]
TGFBR1 (101411588): TGF-beta receptor type-1 [K04674; EC 2.7.11.30]
SP1 (101441960): transcription factor Sp1 isoform X1 [K04684]
RELA (101417885): transcription factor p65 [K04735]
PLN (101420793): cardiac phospholamban [K05852]
ATP2A2 (101417556): sarcoplasmic/endoplasmic reticulum calcium ATPase 2 [K05853; EC 7.2.2.10]
ATP2A1 (101420660): sarcoplasmic/endoplasmic reticulum calcium ATPase 1 [K05853; EC 7.2.2.10]
ATP2A3 (101441300): sarcoplasmic/endoplasmic reticulum calcium ATPase 3 [K05853; EC 7.2.2.10]
PLCB3 (101413654): 1-phosphatidylinositol 4,5-bisphosphate phosphodiesterase beta-3 isoform X2 [K05858; EC 3.1.4.11]
PLCB4 (101419878): LOW QUALITY PROTEIN: 1-phosphatidylinositol 4,5-bisphosphate phosphodiesterase beta-4 [K05858; EC 3.1.4.11]
PLCB1 (101420315): 1-phosphatidylinositol 4,5-bisphosphate phosphodiesterase beta-1 isoform X1 [K05858; EC 3.1.4.11]
PLCB2 (101427179): 1-phosphatidylinositol 4,5-bisphosphate phosphodiesterase beta-2 isoform X2 [K05858; EC 3.1.4.11]
VDAC1 (101413064): voltage-dependent anion-selective channel protein 1 [K05862]
SLC25A31 (101415022): ADP/ATP translocase 4 [K05863]
SLC25A6 (101432723): solute carrier family 25 (mitochondrial adenine nucleotide translocator), member 4/5/6/31 [K05863]
101433135: solute carrier family 25 (mitochondrial adenine nucleotide translocator), member 4/5/6/31 [K05863]
SLC25A4 (101435433): ADP/ATP translocase 1 [K05863]
SLC25A5 (101445087): LOW QUALITY PROTEIN: ADP/ATP translocase 2 [K05863]
PRKCD (101440758): protein kinase C delta type isoform X1 [K06068; EC 2.7.11.13]
COL1A1 (101432586): LOW QUALITY PROTEIN: collagen alpha-1(I) chain [K06236]
COL1A2 (101438244): collagen alpha-2(I) chain [K06236]
CD36 (101447090): LOW QUALITY PROTEIN: platelet glycoprotein 4 [K06259]
PPP1CC (101440357): serine/threonine-protein phosphatase PP1-gamma catalytic subunit [K06269; EC 3.1.3.16]
PPP1CB (101441254): serine/threonine-protein phosphatase PP1-beta catalytic subunit [K06269; EC 3.1.3.16]
PPP1CA (101444762): LOW QUALITY PROTEIN: serine/threonine-protein phosphatase PP1-alpha catalytic subunit [K06269; EC 3.1.3.16]
SLC2A4 (101412620): solute carrier family 2, facilitated glucose transporter member 4 [K07191]
MTOR (101434069): LOW QUALITY PROTEIN: serine/threonine-protein kinase mTOR [K07203; EC 2.7.11.1]
PPARA (101430243): peroxisome proliferator-activated receptor alpha isoform X4 [K07294]
SLC2A1 (101411329): solute carrier family 2, facilitated glucose transporter member 1 [K07299]
RAC2 (101443248): Ras-related C3 botulinum toxin substrate 2 [K07860]
NCF2 (101439361): neutrophil cytosol factor 2 [K08010]
NCF1 (101422303): neutrophil cytosol factor 1-like [K08011]
NCF4 (101422829): neutrophil cytosol factor 4 [K08012]
CPT2 (101428085): carnitine O-palmitoyltransferase 2, mitochondrial isoform X1 [K08766; EC 2.3.1.21]
PPIF (101424547): peptidyl-prolyl cis-trans isomerase F, mitochondrial [K09565; EC 5.2.1.8]
AGT (101421064): angiotensinogen [K09821]
NDUFB11 (101446035): NADH dehydrogenase [ubiquinone] 1 beta subcomplex subunit 11, mitochondrial [K11351]
NDUFA12 (101424213): NADH dehydrogenase [ubiquinone] 1 alpha subcomplex subunit 12 [K11352]
TNNI3 (105745722): troponin I, cardiac muscle [K12044]
NOS3 (101433723): LOW QUALITY PROTEIN: nitric oxide synthase, endothelial [K13242; EC 1.14.13.39]
TGFB1 (101437737): transforming growth factor beta-1 [K13375]
TGFB2 (101444912): transforming growth factor beta-2 isoform X1 [K13376]
TGFB3 (101434549): transforming growth factor beta-3 [K13377]
101420466: voltage-dependent anion-selective channel protein 2 [K15040]
VDAC2 (101447422): voltage-dependent anion-selective channel protein 2 [K15040]
VDAC3 (101413116): voltage-dependent anion-selective channel protein 3 isoform X1 [K15041]
IRS1 (101437367): insulin receptor substrate 1 [K16172]
PTPA (101447874): serine/threonine-protein phosphatase 2A activator isoform X1 [K17605]
TBC1D4 (101412937): TBC1 domain family member 4 isoform X1 [K17902]
PRKCZ (101428270): protein kinase C zeta type [K18952; EC 2.7.11.13]
CPT1B (101441395): carnitine O-palmitoyltransferase 1, muscle isoform [K19523; EC 2.3.1.21]
PRKCB (101421680): protein kinase C beta type isoform X1 [K19662; EC 2.7.11.13]
PRKCG (101447351): protein kinase C gamma type isoform X1 [K19663; EC 2.7.11.13]
COL3A1 (101446807): collagen alpha-1(III) chain [K19720]
AGER (101438376): advanced glycosylation end product-specific receptor [K19722]
CYBB (101435396): cytochrome b-245 heavy chain isoform X3 [K21421; EC 1.-.-.-]
MPC1 (101432162): mitochondrial pyruvate carrier 1 [K22138]
MPC2 (101421282): mitochondrial pyruvate carrier 2 [K22139]
SMAD3 (101447050): mothers against decapentaplegic homolog 3 isoform X2 [K23605]
PARP1 (101426963): poly [ADP-ribose] polymerase 1 [K24070; EC 2.4.2.30]
